Alpha-ribazole biosynthesis in Methylomicrobium album BG8

Class: Nucleoside biosynthesis. Proteins placed by automatic annotation (unreviewed entries).

Sub-pathway: alpha-ribazole from 5,6-dimethylbenzimidazole
Step 1 of 2: nicotinate-nucleotide--dimethylbenzimidazole phosphoribosyltransferase (EC 2.4.2.21). Genes: cobT (Metal_3928, H8GJN5)
  5,6-dimethylbenzimidazole + nicotinate beta-D-ribonucleotide = alpha-ribazole 5'-phosphate + nicotinate + H(+) [RHEA:11196]
